FAD biosynthesis in Pirellulimonas nuda

Class: Cofactor biosynthesis. Proteins placed by automatic annotation (unreviewed entries).

Sub-pathway: FAD from FMN
Step 1 of 1: FAD synthase (EC 2.7.7.2); riboflavin kinase (EC 2.7.1.26). Genes: ribF (Pla175_08170, A0A518D7M6)
  FMN + ATP + H(+) = FAD + diphosphate [RHEA:17237]
  riboflavin + ATP = FMN + ADP + H(+) [RHEA:14357]
